Pathway: Nucleotide excision repair - Lactobacillus apis
KEGG pathway lapi03420
Organism: Lactobacillus apis (Prokaryotes > Bacteria > Bacilli > Lactobacillus)
Derived from the reference map by orthology, which does not show that the pathway is active here.
Only part of this genome's gene assignments is listed here.
Class: Genetic Information Processing > Replication and repair

## Genes
- DKL56_02175: DNA ligase (NAD(+)) LigA [K01972; EC 6.5.1.2]
- DKL56_05145: DNA polymerase I [K02335; EC 2.7.7.7]
- DKL56_00810: ATP-dependent DNA helicase [K03657; EC 5.6.2.4]
- pcrA (DKL56_02170): DNA helicase PcrA [K03657; EC 5.6.2.4]
- mfd (DKL56_06270): transcription-repair coupling factor [K03723; EC 5.6.2.4]
